Riboflavin biosynthesis in Salipiger pallidus

Class: Cofactor biosynthesis. Proteins placed by automatic annotation (unreviewed entries).

Sub-pathway: 2-hydroxy-3-oxobutyl phosphate from D-ribulose 5-phosphate
Step 1 of 1: 3,4-dihydroxy-2-butanone-4-phosphate synthase (EC 4.1.99.12). Genes: ribBA (GCM10011415_06230, A0A8J2ZH67)
  D-ribulose 5-phosphate = (2S)-2-hydroxy-3-oxobutyl phosphate + formate + H(+) [RHEA:18457]

Sub-pathway: 5-amino-6-(D-ribitylamino)uracil from GTP
Step 1 of 4: GTP cyclohydrolase II (EC 3.5.4.25). Genes: ribA (GCM10011415_18370, A0A8J2ZJ53)
  GTP + 4 H2O = 2,5-diamino-6-hydroxy-4-(5-phosphoribosylamino)-pyrimidine + formate + 2 phosphate + 3 H(+) [RHEA:23704]
Step 2 of 4: diaminohydroxyphosphoribosylaminopyrimidine deaminase (EC 3.5.4.26); 5-amino-6-(5-phosphoribosylamino)uracil reductase (EC 1.1.1.193). Genes: GCM10011415_33020 (A0A8J3EH56)
  2,5-diamino-6-hydroxy-4-(5-phosphoribosylamino)-pyrimidine + H2O + H(+) = 5-amino-6-(5-phospho-D-ribosylamino)uracil + NH4(+) [RHEA:21868]
  5-amino-6-(5-phospho-D-ribitylamino)uracil + NADP(+) = 5-amino-6-(5-phospho-D-ribosylamino)uracil + NADPH + H(+) [RHEA:17845]

Sub-pathway: riboflavin from 2-hydroxy-3-oxobutyl phosphate and 5-amino-6-(D-ribitylamino)uracil
Step 1 of 2: 6,7-dimethyl-8-ribityllumazine synthase (EC 2.5.1.78). Genes: ribH1 (GCM10011415_06240, A0A8J2ZHA0), ribH (GCM10011415_36280, A0A8J3EI57)
  (2S)-2-hydroxy-3-oxobutyl phosphate + 5-amino-6-(D-ribitylamino)uracil = 6,7-dimethyl-8-(1-D-ribityl)lumazine + phosphate + 2 H2O + H(+) [RHEA:26152]
